Gut microbiome atlas model msp_0966: Histidine metabolism
Organism: unclassified Clostridiales 4 (metagenomic species pangenome msp_0966)
8 reactions.
The model file names no subsystems; reactions are grouped by the subsystem or pathway that their identifiers have in BiGG, VMH, KEGG or MetaCyc, so a group may be only a fragment of its pathway.

- ATP + PRPP → PPi + Phosphoribosyl-ATP in the cytosol. 1-(5-Phospho-D-ribosyl)-ATP:pyrophosphate phosphoribosyl-transferase (EC 2.4.2.17), no gene assigned.
- H2O + Phosphoribosyl-ATP → PPi + Phosphoribosyl-AMP in the cytosol. Phosphoribosyl-ATP pyrophosphohydrolase (EC 3.6.1.31), no gene assigned.
- H2O + Phosphoribosyl-AMP ⇌ phosphoribosylformiminoaicar-phosphate in the cytosol. 1-(5-phospho-D-ribosyl)-AMP 1,6-hydrolase (EC 3.5.4.19), no gene assigned.
- phosphoribosylformiminoaicar-phosphate ⇌ phosphoribulosylformimino-AICAR-phosphate in the cytosol. N-(5'-Phospho-D-ribosylformimino)-5-amino-1- (EC 5.3.1.16), no gene assigned.
- L-Glutamine + phosphoribulosylformimino-AICAR-phosphate → L-Glutamate + H+ + D-erythro-imidazol-glycerol-phosphate + AICAR in the cytosol. Imidazole-glycerol-3-phosphate synthase (EC 2.4.2.-, 4.1.3.-, 4.3.2.10), no gene assigned.
- 2-Oxoglutarate + L-histidinol-phosphate ⇌ L-Glutamate + imidazole acetol-phosphate in the cytosol. 5-Amino-2-oxopentanoate:2-oxoglutarate aminotransferase (EC 2.6.1.9), no gene assigned.
- D-erythro-imidazol-glycerol-phosphate → H2O + imidazole acetol-phosphate in the cytosol. D-erythro-1-(Imidazol-4-yl)glycerol 3-phosphate hydro-lyase (EC 4.2.1.19), no gene assigned.
- H2O + L-histidinol-phosphate → Phosphate + H+ + L-Histidinol in the cytosol. L-Histidinol-phosphate phosphohydrolase (EC 3.1.3.15), no gene assigned.